Pathway: Glycolysis / Gluconeogenesis - Glaesserella sp. 15-184
KEGG pathway gle00010
Organism: Glaesserella sp. 15-184 (Prokaryotes > Bacteria > other Gammaproteobacteria > Glaesserella)
Genes are placed on KEGG's reference pathway by orthology. The organism may not use every step.
Only part of this genome's gene assignments is listed here.
Class: Metabolism > Carbohydrate metabolism

Glycolysis is the process of converting glucose into pyruvate and generating small amounts of ATP (energy) and NADH (reducing power). It is a central pathway that produces important precursor metabolites: six-carbon compounds of glucose-6P and fructose-6P and three-carbon compounds of glycerone-P, glyceraldehyde-3P, glycerate-3P, phosphoenolpyruvate, and pyruvate. Acetyl-CoA, another important precursor metabolite, is produced by oxidative decarboxylation of pyruvate. When the enzyme genes of this pathway are examined in completely sequenced genomes, the reaction steps of three-carbon compounds from glycerone-P to pyruvate form a conserved core module, which is found in almost all organisms and which sometimes contains operon structures in bacterial genomes. Gluconeogenesis is a synthesis pathway of glucose from noncarbohydrate precursors. It is essentially a reversal of glycolysis with minor variations of alternative paths.

## Gluconeogenesis, oxaloacetate => fructose-6P (module M00003, complete in this genome)
(1) Oxaloacetate => Phosphoenolpyruvate. ATP + Oxaloacetate <=> ADP + Phosphoenolpyruvate + CO2 (R00341, EC 4.1.1.49). Catalysed by phosphoenolpyruvate carboxykinase (ATP): pckA (CJD39_02450).
(2) Phosphoenolpyruvate <=> 2-Phospho-D-glycerate. 2-Phospho-D-glycerate <=> Phosphoenolpyruvate + H2O (R00658, EC 4.2.1.11). Catalysed by enolase 1/2/3: eno (CJD39_06285).
(3) 2-Phospho-D-glycerate <=> 3-Phospho-D-glycerate (R01518, EC 5.4.2.11). Catalysed by 2,3-bisphosphoglycerate-dependent phosphoglycerate mutase: CJD39_02110.
(4) 3-Phospho-D-glycerate <=> 3-Phospho-D-glyceroyl phosphate. ATP + 3-Phospho-D-glycerate <=> ADP + 3-Phospho-D-glyceroyl phosphate (R01512, EC 2.7.2.3). Catalysed by phosphoglycerate kinase: pgk (CJD39_05885).
(5) 3-Phospho-D-glyceroyl phosphate <=> D-Glyceraldehyde 3-phosphate. D-Glyceraldehyde 3-phosphate + Orthophosphate + NAD+ <=> 3-Phospho-D-glyceroyl phosphate + NADH + H+ (R01061, EC 1.2.1.12). Catalysed by glyceraldehyde 3-phosphate dehydrogenase (phosphorylating): CJD39_02090.
(6) D-Glyceraldehyde 3-phosphate <=> Glycerone phosphate (R01015, EC 5.3.1.1). Catalysed by triosephosphate isomerase (TIM): CJD39_09665.
(7) Glycerone phosphate + D-Glyceraldehyde 3-phosphate <=> D-Fructose 1,6-bisphosphate. D-Fructose 1,6-bisphosphate <=> Glycerone phosphate + D-Glyceraldehyde 3-phosphate (R01068, EC 4.1.2.13). Catalysed by fructose-bisphosphate aldolase, class II: CJD39_05880.
(8) D-Fructose 1,6-bisphosphate => D-Fructose 6-phosphate. D-Fructose 1,6-bisphosphate + H2O <=> D-Fructose 6-phosphate + Orthophosphate (R00762, EC 3.1.3.11). Catalysed by fructose-1,6-bisphosphatase II: glpX (CJD39_03290); fructose-1,6-bisphosphatase I: CJD39_10865.

## Pyruvate oxidation, pyruvate => acetyl-CoA (module M00307, complete in this genome)
(1) Pyruvate + Thiamin diphosphate => 2-(alpha-Hydroxyethyl)thiamine diphosphate. Pyruvate + Thiamin diphosphate <=> 2-(alpha-Hydroxyethyl)thiamine diphosphate + CO2 (R00014, EC 1.2.4.1). Catalysed by pyruvate dehydrogenase E1 component: aceE (CJD39_03380).
(2) 2-(alpha-Hydroxyethyl)thiamine diphosphate + Enzyme N6-(lipoyl)lysine <=> [Dihydrolipoyllysine-residue acetyltransferase] S-acetyldihydrolipoyllysine + Thiamin diphosphate (R03270, EC 1.2.4.1). Catalysed by pyruvate dehydrogenase E1 component: aceE.
(3) [Dihydrolipoyllysine-residue acetyltransferase] S-acetyldihydrolipoyllysine <=> Acetyl-CoA + Enzyme N6-(dihydrolipoyl)lysine. Acetyl-CoA + Enzyme N6-(dihydrolipoyl)lysine <=> CoA + [Dihydrolipoyllysine-residue acetyltransferase] S-acetyldihydrolipoyllysine (R02569, EC 2.3.1.12). Catalysed by pyruvate dehydrogenase E2 component (dihydrolipoyllysine-residue acetyltransferase): aceF (CJD39_03385).
- Alternative to steps 1-3: Pyruvate => Acetyl-CoA. Pyruvate + CoA + NAD+ <=> Acetyl-CoA + CO2 + NADH + H+ (R00209, EC 1.2.1.104). Catalysed by pyruvate dehydrogenase E1 component: aceE; dihydrolipoyl dehydrogenase: lpdA (CJD39_03390); pyruvate dehydrogenase E2 component (dihydrolipoyllysine-residue acetyltransferase): aceF.
(4) Enzyme N6-(dihydrolipoyl)lysine <=> Enzyme N6-(lipoyl)lysine. Enzyme N6-(dihydrolipoyl)lysine + NAD+ <=> Enzyme N6-(lipoyl)lysine + NADH + H+ (R07618, EC 1.8.1.4). Catalysed by dihydrolipoyl dehydrogenase: lpdA.

## Glycolysis (Embden-Meyerhof pathway), glucose => pyruvate (module M00001, partly present)
(1) alpha-D-Glucose => alpha-D-Glucose 6-phosphate. Reaction R01786 or R02189 or R09085.
(2) alpha-D-Glucose 6-phosphate <=> D-Fructose 6-phosphate (R13199, EC 5.3.1.9). Catalysed by glucose-6-phosphate isomerase: CJD39_06980.
(3) D-Fructose 6-phosphate => D-Fructose 1,6-bisphosphate. ATP + D-Fructose 6-phosphate <=> ADP + D-Fructose 1,6-bisphosphate (R00756, EC 2.7.1.11). Catalysed by 6-phosphofructokinase 1: pfkA (CJD39_06345).
(4) D-Fructose 1,6-bisphosphate <=> Glycerone phosphate + D-Glyceraldehyde 3-phosphate. Reaction R01068 (CJD39_05880), as in step 7 of module M00003.
(5) Glycerone phosphate <=> D-Glyceraldehyde 3-phosphate. Reaction R01015 (CJD39_09665), as in step 6 of module M00003.
(6) D-Glyceraldehyde 3-phosphate <=> 3-Phospho-D-glyceroyl phosphate. Reaction R01061 (CJD39_02090), as in step 5 of module M00003.
(7) 3-Phospho-D-glyceroyl phosphate <=> 3-Phospho-D-glycerate. Reaction R01512 (pgk), as in step 4 of module M00003.
(8) 3-Phospho-D-glycerate <=> 2-Phospho-D-glycerate. Reaction R01518 (CJD39_02110), as in step 3 of module M00003.
(9) 2-Phospho-D-glycerate <=> Phosphoenolpyruvate. Reaction R00658 (eno), as in step 2 of module M00003.
(10) Phosphoenolpyruvate => Pyruvate. ATP + Pyruvate <=> ADP + Phosphoenolpyruvate (R00200, EC 2.7.1.40). Catalysed by pyruvate kinase: pyk (CJD39_04940).

## Further reactions
- alpha-D-Glucose <=> beta-D-Glucose (R01602, EC 5.1.3.3). Catalysed by aldose 1-epimerase: CJD39_00430.
- alpha-D-Glucose 6-phosphate <=> beta-D-Glucose 6-phosphate (R02739, EC 5.1.3.15, 5.3.1.9). Catalysed by glucose-6-phosphate 1-epimerase: CJD39_06495; glucose-6-phosphate isomerase: CJD39_06980.
- alpha-D-Glucose 6-phosphate <=> beta-D-Fructose 6-phosphate (R02740, EC 5.3.1.9). Catalysed by glucose-6-phosphate isomerase: CJD39_06980.
- Ethanol <=> Acetaldehyde. Ethanol + NAD+ <=> Acetaldehyde + NADH + H+ (R00754, EC 1.1.1.1). Catalysed by acetaldehyde dehydrogenase / alcohol dehydrogenase: CJD39_10380.
- D-Glucose 1-phosphate => alpha-D-Glucose. D-Glucose 1-phosphate + H2O <=> alpha-D-Glucose + Orthophosphate (R00947, EC 3.1.3.10). Catalysed by glucose-1-phosphatase: CJD39_02495.
- D-Glucose => alpha-D-Glucose 6-phosphate. Protein N(pi)-phospho-L-histidine + D-Glucose <=> Protein histidine + alpha-D-Glucose 6-phosphate (R02738, EC 2.7.1.199). Catalysed by glucose PTS system EIICB or EIICBA component: CJD39_09190.

## Modules complete in this genome
- Glycolysis, core module involving three-carbon compounds (M00002)
- Gluconeogenesis, oxaloacetate => fructose-6P (M00003)
- Pyruvate oxidation, pyruvate => acetyl-CoA (M00307)
